A KEGG organism pathway
Organism: Flavihumibacter rivuli (Prokaryotes > Bacteria > Bacteroidota > Flavihumibacter)
Projected from a reference pathway through KEGG orthologs, so not all of it need apply to this organism.
Only part of this genome's gene assignments is listed here.

## Reactions
2-Hydroxymuconate <=> gamma-Oxalocrotonate (R03966, EC 5.3.2.6). Catalysed by 4-oxalocrotonate tautomerase: KJS94_01725.
3-Oxoadipyl-CoA => Succinyl-CoA + Acetyl-CoA. Succinyl-CoA + Acetyl-CoA <=> CoA + 3-Oxoadipyl-CoA (R00829, EC 2.3.1.16). Catalysed by acetyl-CoA acyltransferase: KJS94_17555.
3,4-Dihydroxybenzoate => 3-Carboxy-cis,cis-muconate. 3,4-Dihydroxybenzoate + Oxygen <=> 3-Carboxy-cis,cis-muconate (R01631, EC 1.13.11.3). Catalysed by protocatechuate 3,4-dioxygenase, beta subunit: KJS94_11370.
3-Hydroxypimeloyl-CoA => 3-Oxopimeloyl-CoA. 3-Hydroxypimeloyl-CoA + NAD+ <=> 3-Oxopimeloyl-CoA + NADH + H+ (R05305, EC 1.1.1.35). Catalysed by 3-hydroxyacyl-CoA dehydrogenase: KJS94_18000.
3-Oxopimeloyl-CoA => Glutaryl-CoA. 3-Oxopimeloyl-CoA + CoA <=> Glutaryl-CoA + Acetyl-CoA (R05586, EC 2.3.1.16). Catalysed by acetyl-CoA acyltransferase: KJS94_17555.
Glutaryl-CoA => Crotonoyl-CoA. Glutaryl-CoA + Electron-transferring flavoprotein <=> Crotonoyl-CoA + Reduced electron-transferring flavoprotein + CO2 (R02488, EC 1.3.8.6). Catalysed by glutaryl-CoA dehydrogenase: KJS94_00795.
(S)-3-Hydroxybutanoyl-CoA => Acetoacetyl-CoA. (S)-3-Hydroxybutanoyl-CoA + NADP+ <=> Acetoacetyl-CoA + NADPH + H+ (R01976, EC 1.1.1.157). Catalysed by 3-hydroxybutyryl-CoA dehydrogenase: KJS94_00750, KJS94_15845.
Acetoacetyl-CoA => Acetyl-CoA. 2 Acetyl-CoA <=> CoA + Acetoacetyl-CoA (R00238, EC 2.3.1.16, 2.3.1.9). Catalysed by acetyl-CoA C-acetyltransferase: KJS94_04770; acetyl-CoA acyltransferase: KJS94_17555.

The pathway described above: Benzoate degradation - Flavihumibacter rivuli
KEGG pathway flv00362
Class: Metabolism > Xenobiotics biodegradation and metabolism
